Terpenoid backbone biosynthesis in Yarrowia lipolytica CLIB122
Subsystem of eciYali_batch (ecModels, model), a genome-scale metabolic model of Yarrowia lipolytica CLIB122. It holds 82 reactions and 14 genes.

1. acetyl-CoA C-acetyltransferase (No1) (y000103No1)
   2 acetyl-CoA + 3.0864e-07 prot_Q6L8K7 => acetoacetyl-CoA + coenzyme A  (cytoplasm)
   Genes: YALI0E11099g

2. hydroxymethylglutaryl CoA synthase (No1) (y000559No1)
   acetoacetyl-CoA + acetyl-CoA + H2O + 0.00066934 prot_Q6BZW0 => 3-hydroxy-3-methylglutaryl-CoA + coenzyme A + H+  (cytoplasm)
   Genes: YALI0F30481g

3. hydroxymethylglutaryl CoA reductase (No1) (y000558No1)
   3-hydroxy-3-methylglutaryl-CoA + 2 H+ + 2 NADPH + 0.000104167 prot_Q6C704 => (R)-mevalonate + coenzyme A + 2 NADP(+)  (cytoplasm)
   Genes: YALI0E04807g

4. mevalonate kinase (atp) (No1) (y000735No1)
   (R)-mevalonate + ATP + 1.2684e-05 prot_Q6CEF6 => (R)-5-phosphomevalonic acid + ADP + H+  (cytoplasm)
   Genes: YALI0B16038g

5. phosphomevalonate kinase (No1) (y000904No1)
   (R)-5-phosphomevalonic acid + ATP + 8.1699e-05 prot_Q6C6U3 => (R)-5-diphosphomevalonic acid + ADP  (cytoplasm)
   Genes: YALI0E06193g

6. mevalonate pyrophoshate decarboxylase (No1) (y000739No1)
   (R)-5-diphosphomevalonic acid + ATP + 5.6689e-05 prot_Q6C2S1 => ADP + carbon dioxide + isopentenyl diphosphate + phosphate  (cytoplasm)
   Genes: YALI0F05632g

7. dimethylallyltranstransferase (No1) (y000355No1)
   isopentenyl diphosphate + prenyl diphosphate + 0.00025253 prot_Q6C6W3 => diphosphate + geranyl diphosphate  (cytoplasm)
   Genes: YALI0E05753g

8. geranyltranstransferase (No1) (y000462No1)
   geranyl diphosphate + isopentenyl diphosphate + 0.00025253 prot_Q6C6W3 => farnesyl diphosphate + diphosphate  (cytoplasm)
   Genes: YALI0E05753g

9. farnesyltranstransferase (No1) (y000373No1)
   farnesyl diphosphate + isopentenyl diphosphate + 0.00025253 prot_Q6C8T9 => geranylgeranyl diphosphate + diphosphate  (cytoplasm)
   Genes: YALI0D17050g

10. isopentenyl-diphosphate D-isomerase (No1) (y000667No1)
   isopentenyl diphosphate + 9.2902e-09 prot_Q6C2Y8 => prenyl diphosphate  (cytoplasm)
   Genes: YALI0F04015g

11. isopentenyl-diphosphate D-isomerase (reversible) (No1) (y000667_REVNo1)
   prenyl diphosphate + 9.2902e-09 prot_Q6C2Y8 => isopentenyl diphosphate  (cytoplasm)
   Genes: YALI0F04015g

12. mevalonate kinase (ctp) (No1) (y000736No1)
   (R)-mevalonate + CTP + 1.2684e-05 prot_Q6CEF6 => (R)-5-phosphomevalonic acid + CDP + H+  (cytoplasm)
   Genes: YALI0B16038g

13. mevalonate kinase (gtp) (No1) (y000737No1)
   (R)-mevalonate + GTP + 1.2684e-05 prot_Q6CEF6 => (R)-5-phosphomevalonic acid + GDP + H+  (cytoplasm)
   Genes: YALI0B16038g

14. mevalonate kinase (UTP) (No1) (y000738No1)
   (R)-mevalonate + UTP + 1.2684e-05 prot_Q6CEF6 => (R)-5-phosphomevalonic acid + H+ + UDP  (cytoplasm)
   Genes: YALI0B16038g

15. acetyl-CoA C-acetyltransferase (No1) (y000104No1)
   2 acetyl-CoA [mitochondrion] + 3.0864e-07 prot_Q6L8K7 [cytoplasm] => acetoacetyl-CoA [mitochondrion] + coenzyme A [mitochondrion]
   Genes: YALI0E11099g

16. hydroxymethylglutaryl CoA synthase (No1) (y000560No1)
   acetoacetyl-CoA [mitochondrion] + acetyl-CoA [mitochondrion] + H2O [mitochondrion] + 0.00066934 prot_Q6BZW0 [cytoplasm] => 3-hydroxy-3-methylglutaryl-CoA [mitochondrion] + coenzyme A [mitochondrion] + H+ [mitochondrion]
   Genes: YALI0F30481g

17. trans-pentaprenyltranstransferase (No1) (y001047No1)
   isopentenyl diphosphate [mitochondrion] + pentaprenyl diphosphate [mitochondrion] + 0.0075075 prot_Q6CBH3 [cytoplasm] => diphosphate [mitochondrion] + hexaprenyl diphosphate [mitochondrion]
   Genes: YALI0C18755g

18. CAAX farnesyltransferase (No1) (y000249No1)
   4-hydroxybenzoate + nonaprenyl diphosphate + 0.0023148 prot_Q6C928 + 0.0023148 prot_Q6CEF2 => diphosphate + 2 H+ + nonaprenyl 4-hydroxybenzoate  (cytoplasm)
   Genes: YALI0D14762g and YALI0B16126g

19. CAAX farnesyltransferase (reversible) (No1) (y000249_REVNo1)
   diphosphate + 2 H+ + nonaprenyl 4-hydroxybenzoate + 0.0023148 prot_Q6C928 + 0.0023148 prot_Q6CEF2 => 4-hydroxybenzoate + nonaprenyl diphosphate  (cytoplasm)
   Genes: YALI0D14762g and YALI0B16126g

20. cis-prenyltransferase step 01 (arm) (arm_y000281)
   farnesyl diphosphate + isopentenyl diphosphate => pmet_y000281  (lipid particle)
   Genes: YALI0C18799g or YALI0D17556g

21. cis-prenyltransferase step 01 (No1) (y000281No1)
   pmet_y000281 [lipid particle] + 8.4175e-05 prot_Q6CBH1 [cytoplasm] => diphosphate [lipid particle] + geranylgeranyl diphosphate [lipid particle]
   Genes: YALI0C18799g

22. cis-prenyltransferase step 02 (arm) (arm_y000282)
   geranylgeranyl diphosphate + isopentenyl diphosphate => pmet_y000282  (lipid particle)
   Genes: YALI0C18799g or YALI0D17556g

23. cis-prenyltransferase step 02 (No1) (y000282No1)
   0.00081699 prot_Q6CBH1 [cytoplasm] + pmet_y000282 [lipid particle] => diphosphate [lipid particle] + pentaprenyl diphosphate [lipid particle]
   Genes: YALI0C18799g

24. cis-prenyltransferase step 03 (arm) (arm_y000283)
   isopentenyl diphosphate + pentaprenyl diphosphate => pmet_y000283  (lipid particle)
   Genes: YALI0C18799g or YALI0D17556g

25. cis-prenyltransferase step 03 (No1) (y000283No1)
   0.0075075 prot_Q6CBH1 [cytoplasm] + pmet_y000283 [lipid particle] => diphosphate [lipid particle] + hexaprenyl diphosphate [lipid particle]
   Genes: YALI0C18799g

26. cis-prenyltransferase step 04 (arm) (arm_y000284)
   hexaprenyl diphosphate + isopentenyl diphosphate => pmet_y000284  (lipid particle)
   Genes: YALI0C18799g or YALI0D17556g

27. cis-prenyltransferase step 04 (No1) (y000284No1)
   0.0075075 prot_Q6CBH1 [cytoplasm] + pmet_y000284 [lipid particle] => diphosphate [lipid particle] + heptaprenyl diphosphate [lipid particle]
   Genes: YALI0C18799g

28. cis-prenyltransferase step 05 (arm) (arm_y000285)
   heptaprenyl diphosphate + isopentenyl diphosphate => pmet_y000285  (lipid particle)
   Genes: YALI0C18799g or YALI0D17556g

29. cis-prenyltransferase step 05 (No1) (y000285No1)
   0.0075075 prot_Q6CBH1 [cytoplasm] + pmet_y000285 [lipid particle] => diphosphate [lipid particle] + octaprenyl diphosphate [lipid particle]
   Genes: YALI0C18799g

30. cis-prenyltransferase step 06 (arm) (arm_y000286)
   isopentenyl diphosphate + octaprenyl diphosphate => pmet_y000286  (lipid particle)
   Genes: YALI0C18799g or YALI0D17556g

31. cis-prenyltransferase step 06 (No1) (y000286No1)
   0.0075075 prot_Q6CBH1 [cytoplasm] + pmet_y000286 [lipid particle] => diphosphate [lipid particle] + nonaprenyl diphosphate [lipid particle]
   Genes: YALI0C18799g

32. cis-prenyltransferase step 07 (arm) (arm_y000287)
   isopentenyl diphosphate + nonaprenyl diphosphate => pmet_y000287  (lipid particle)
   Genes: YALI0C18799g or YALI0D17556g

33. cis-prenyltransferase step 07 (No1) (y000287No1)
   0.0075075 prot_Q6CBH1 [cytoplasm] + pmet_y000287 [lipid particle] => decaprenyl diphosphate [lipid particle] + diphosphate [lipid particle]
   Genes: YALI0C18799g

34. cis-prenyltransferase step 08 (arm) (arm_y000288)
   decaprenyl diphosphate + isopentenyl diphosphate => pmet_y000288  (lipid particle)
   Genes: YALI0C18799g or YALI0D17556g

35. cis-prenyltransferase step 08 (No1) (y000288No1)
   0.0075075 prot_Q6CBH1 [cytoplasm] + pmet_y000288 [lipid particle] => diphosphate [lipid particle] + undecaprenyl diphosphate [lipid particle]
   Genes: YALI0C18799g

36. cis-prenyltransferase step 09 (arm) (arm_y000289)
   isopentenyl diphosphate + undecaprenyl diphosphate => pmet_y000289  (lipid particle)
   Genes: YALI0C18799g or YALI0D17556g

37. cis-prenyltransferase step 09 (No1) (y000289No1)
   0.0075075 prot_Q6CBH1 [cytoplasm] + pmet_y000289 [lipid particle] => diphosphate [lipid particle] + dodecaprenyl diphosphate [lipid particle]
   Genes: YALI0C18799g

38. cis-prenyltransferase step 10 (arm) (arm_y000290)
   dodecaprenyl diphosphate + isopentenyl diphosphate => pmet_y000290  (lipid particle)
   Genes: YALI0C18799g or YALI0D17556g

39. cis-prenyltransferase step 10 (No1) (y000290No1)
   0.0075075 prot_Q6CBH1 [cytoplasm] + pmet_y000290 [lipid particle] => diphosphate [lipid particle] + tridecaprenyl diphosphate [lipid particle]
   Genes: YALI0C18799g

40. cis-prenyltransferase step 11 (arm) (arm_y000291)
   isopentenyl diphosphate + tridecaprenyl diphosphate => pmet_y000291  (lipid particle)
   Genes: YALI0C18799g or YALI0D17556g

41. cis-prenyltransferase step 11 (No1) (y000291No1)
   0.0075075 prot_Q6CBH1 [cytoplasm] + pmet_y000291 [lipid particle] => diphosphate [lipid particle] + tetradecaprenyl diphosphate [lipid particle]
   Genes: YALI0C18799g

42. cis-prenyltransferase step 12 (arm) (arm_y000292)
   isopentenyl diphosphate + tetradecaprenyl diphosphate => pmet_y000292  (lipid particle)
   Genes: YALI0C18799g or YALI0D17556g

43. cis-prenyltransferase step 12 (No1) (y000292No1)
   0.0075075 prot_Q6CBH1 [cytoplasm] + pmet_y000292 [lipid particle] => diphosphate [lipid particle] + pentadecaprenyl diphosphate [lipid particle]
   Genes: YALI0C18799g

44. cis-prenyltransferase step 13 (arm) (arm_y000293)
   isopentenyl diphosphate + pentadecaprenyl diphosphate => pmet_y000293  (lipid particle)
   Genes: YALI0C18799g or YALI0D17556g

45. cis-prenyltransferase step 13 (No1) (y000293No1)
   0.0075075 prot_Q6CBH1 [cytoplasm] + pmet_y000293 [lipid particle] => diphosphate [lipid particle] + hexadecaprenyl diphosphate [lipid particle]
   Genes: YALI0C18799g

46. cis-prenyltransferase step 14 (arm) (arm_y000294)
   hexadecaprenyl diphosphate + isopentenyl diphosphate => pmet_y000294  (lipid particle)
   Genes: YALI0C18799g or YALI0D17556g

47. cis-prenyltransferase step 14 (No1) (y000294No1)
   0.0075075 prot_Q6CBH1 [cytoplasm] + pmet_y000294 [lipid particle] => diphosphate [lipid particle] + heptadecaprenyl diphosphate [lipid particle]
   Genes: YALI0C18799g

48. cis-prenyltransferase step 15 (arm) (arm_y000295)
   heptadecaprenyl diphosphate + isopentenyl diphosphate => pmet_y000295  (lipid particle)
   Genes: YALI0C18799g or YALI0D17556g

49. cis-prenyltransferase step 15 (No1) (y000295No1)
   0.0075075 prot_Q6CBH1 [cytoplasm] + pmet_y000295 [lipid particle] => diphosphate [lipid particle] + octadecaprenyl diphosphate [lipid particle]
   Genes: YALI0C18799g

50. cis-prenyltransferase step 16 (arm) (arm_y000296)
   isopentenyl diphosphate + octadecaprenyl diphosphate => pmet_y000296  (lipid particle)
   Genes: YALI0C18799g or YALI0D17556g

51. cis-prenyltransferase step 16 (No1) (y000296No1)
   0.0075075 prot_Q6CBH1 [cytoplasm] + pmet_y000296 [lipid particle] => diphosphate [lipid particle] + nonadecaprenyl diphosphate [lipid particle]
   Genes: YALI0C18799g

52. cis-prenyltransferase step 17 (arm) (arm_y000297)
   isopentenyl diphosphate + nonadecaprenyl diphosphate => pmet_y000297  (lipid particle)
   Genes: YALI0C18799g or YALI0D17556g

53. cis-prenyltransferase step 17 (No1) (y000297No1)
   0.0075075 prot_Q6CBH1 [cytoplasm] + pmet_y000297 [lipid particle] => diphosphate [lipid particle] + icosaprenyl diphosphate [lipid particle]
   Genes: YALI0C18799g

54. cis-prenyltransferase step 18 (arm) (arm_y000298)
   icosaprenyl diphosphate + isopentenyl diphosphate => pmet_y000298  (lipid particle)
   Genes: YALI0C18799g or YALI0D17556g

55. cis-prenyltransferase step 18 (No1) (y000298No1)
   0.0075075 prot_Q6CBH1 [cytoplasm] + pmet_y000298 [lipid particle] => diphosphate [lipid particle] + henicosaprenyl diphosphate [lipid particle]
   Genes: YALI0C18799g

56. cis-prenyltransferase step 19 (arm) (arm_y000299)
   henicosaprenyl diphosphate + isopentenyl diphosphate => pmet_y000299  (lipid particle)
   Genes: YALI0C18799g or YALI0D17556g

57. cis-prenyltransferase step 19 (No1) (y000299No1)
   0.0075075 prot_Q6CBH1 [cytoplasm] + pmet_y000299 [lipid particle] => diphosphate [lipid particle] + docosaprenyl diphosphate [lipid particle]
   Genes: YALI0C18799g

58. cis-prenyltransferase step 19 (No2) (y000299No2)
   0.0075075 prot_Q6C8R7 [cytoplasm] + pmet_y000299 [lipid particle] => diphosphate [lipid particle] + docosaprenyl diphosphate [lipid particle]
   Genes: YALI0D17556g

59. cis-prenyltransferase step 18 (No2) (y000298No2)
   0.0075075 prot_Q6C8R7 [cytoplasm] + pmet_y000298 [lipid particle] => diphosphate [lipid particle] + henicosaprenyl diphosphate [lipid particle]
   Genes: YALI0D17556g

60. cis-prenyltransferase step 17 (No2) (y000297No2)
   0.0075075 prot_Q6C8R7 [cytoplasm] + pmet_y000297 [lipid particle] => diphosphate [lipid particle] + icosaprenyl diphosphate [lipid particle]
   Genes: YALI0D17556g

61. cis-prenyltransferase step 16 (No2) (y000296No2)
   0.0075075 prot_Q6C8R7 [cytoplasm] + pmet_y000296 [lipid particle] => diphosphate [lipid particle] + nonadecaprenyl diphosphate [lipid particle]
   Genes: YALI0D17556g

62. cis-prenyltransferase step 15 (reversible) (arm) (arm_y000295_REV)
   diphosphate + octadecaprenyl diphosphate => pmet_y000295_REV  (lipid particle)
   Genes: YALI0C18799g or YALI0D17556g

63. cis-prenyltransferase step 15 (reversible) (No1) (y000295_REVNo1)
   8.4175e-05 prot_Q6CBH1 [cytoplasm] + pmet_y000295_REV [lipid particle] => heptadecaprenyl diphosphate [lipid particle] + isopentenyl diphosphate [lipid particle]
   Genes: YALI0C18799g

64. cis-prenyltransferase step 14 (reversible) (arm) (arm_y000294_REV)
   diphosphate + heptadecaprenyl diphosphate => pmet_y000294_REV  (lipid particle)
   Genes: YALI0C18799g or YALI0D17556g

65. cis-prenyltransferase step 14 (reversible) (No1) (y000294_REVNo1)
   8.4175e-05 prot_Q6CBH1 [cytoplasm] + pmet_y000294_REV [lipid particle] => hexadecaprenyl diphosphate [lipid particle] + isopentenyl diphosphate [lipid particle]
   Genes: YALI0C18799g

66. cis-prenyltransferase step 14 (reversible) (No2) (y000294_REVNo2)
   8.4175e-05 prot_Q6C8R7 [cytoplasm] + pmet_y000294_REV [lipid particle] => hexadecaprenyl diphosphate [lipid particle] + isopentenyl diphosphate [lipid particle]
   Genes: YALI0D17556g

67. cis-prenyltransferase step 15 (reversible) (No2) (y000295_REVNo2)
   8.4175e-05 prot_Q6C8R7 [cytoplasm] + pmet_y000295_REV [lipid particle] => heptadecaprenyl diphosphate [lipid particle] + isopentenyl diphosphate [lipid particle]
   Genes: YALI0D17556g

68. cis-prenyltransferase step 15 (No2) (y000295No2)
   0.0075075 prot_Q6C8R7 [cytoplasm] + pmet_y000295 [lipid particle] => diphosphate [lipid particle] + octadecaprenyl diphosphate [lipid particle]
   Genes: YALI0D17556g

69. cis-prenyltransferase step 14 (No2) (y000294No2)
   0.0075075 prot_Q6C8R7 [cytoplasm] + pmet_y000294 [lipid particle] => diphosphate [lipid particle] + heptadecaprenyl diphosphate [lipid particle]
   Genes: YALI0D17556g

70. cis-prenyltransferase step 13 (No2) (y000293No2)
   0.0075075 prot_Q6C8R7 [cytoplasm] + pmet_y000293 [lipid particle] => diphosphate [lipid particle] + hexadecaprenyl diphosphate [lipid particle]
   Genes: YALI0D17556g

71. cis-prenyltransferase step 12 (No2) (y000292No2)
   0.0075075 prot_Q6C8R7 [cytoplasm] + pmet_y000292 [lipid particle] => diphosphate [lipid particle] + pentadecaprenyl diphosphate [lipid particle]
   Genes: YALI0D17556g

72. cis-prenyltransferase step 11 (No2) (y000291No2)
   0.0075075 prot_Q6C8R7 [cytoplasm] + pmet_y000291 [lipid particle] => diphosphate [lipid particle] + tetradecaprenyl diphosphate [lipid particle]
   Genes: YALI0D17556g

73. cis-prenyltransferase step 10 (No2) (y000290No2)
   0.0075075 prot_Q6C8R7 [cytoplasm] + pmet_y000290 [lipid particle] => diphosphate [lipid particle] + tridecaprenyl diphosphate [lipid particle]
   Genes: YALI0D17556g

74. cis-prenyltransferase step 09 (No2) (y000289No2)
   0.0075075 prot_Q6C8R7 [cytoplasm] + pmet_y000289 [lipid particle] => diphosphate [lipid particle] + dodecaprenyl diphosphate [lipid particle]
   Genes: YALI0D17556g

75. cis-prenyltransferase step 08 (No2) (y000288No2)
   0.0075075 prot_Q6C8R7 [cytoplasm] + pmet_y000288 [lipid particle] => diphosphate [lipid particle] + undecaprenyl diphosphate [lipid particle]
   Genes: YALI0D17556g

76. cis-prenyltransferase step 07 (No2) (y000287No2)
   0.0075075 prot_Q6C8R7 [cytoplasm] + pmet_y000287 [lipid particle] => decaprenyl diphosphate [lipid particle] + diphosphate [lipid particle]
   Genes: YALI0D17556g

77. cis-prenyltransferase step 06 (No2) (y000286No2)
   0.0075075 prot_Q6C8R7 [cytoplasm] + pmet_y000286 [lipid particle] => diphosphate [lipid particle] + nonaprenyl diphosphate [lipid particle]
   Genes: YALI0D17556g

78. cis-prenyltransferase step 05 (No2) (y000285No2)
   0.0075075 prot_Q6C8R7 [cytoplasm] + pmet_y000285 [lipid particle] => diphosphate [lipid particle] + octaprenyl diphosphate [lipid particle]
   Genes: YALI0D17556g

79. cis-prenyltransferase step 04 (No2) (y000284No2)
   0.0075075 prot_Q6C8R7 [cytoplasm] + pmet_y000284 [lipid particle] => diphosphate [lipid particle] + heptaprenyl diphosphate [lipid particle]
   Genes: YALI0D17556g

80. cis-prenyltransferase step 03 (No2) (y000283No2)
   0.0075075 prot_Q6C8R7 [cytoplasm] + pmet_y000283 [lipid particle] => diphosphate [lipid particle] + hexaprenyl diphosphate [lipid particle]
   Genes: YALI0D17556g

81. cis-prenyltransferase step 02 (No2) (y000282No2)
   0.00081699 prot_Q6C8R7 [cytoplasm] + pmet_y000282 [lipid particle] => diphosphate [lipid particle] + pentaprenyl diphosphate [lipid particle]
   Genes: YALI0D17556g

82. cis-prenyltransferase step 01 (No2) (y000281No2)
   pmet_y000281 [lipid particle] + 8.4175e-05 prot_Q6C8R7 [cytoplasm] => diphosphate [lipid particle] + geranylgeranyl diphosphate [lipid particle]
   Genes: YALI0D17556g